Lipoprotein biosynthesis (signal peptide cleavage) in Thiorhodococcus mannitoliphagus

Class: Protein modification. Proteins placed by automatic annotation (unreviewed entries).

Other members. Genes: lspA (G3480_04985, A0A6P1DVF2)
